# Lipid metabolism > glycerolipid synthesis > cardiolipin > cardiolipin deacylase

Organism: Cyanidioschyzon merolae
Source: MapMan bin assignment (Mercator4 X4, Ensembl Plants 39)

Genes assigned to this bin (1):
- CYME_CML191C (hypothetical protein)

Identifier: 5.2.7.2
Parent bin: Lipid metabolism > glycerolipid synthesis > cardiolipin
